Organism: Nicoliella spurrieriana SGEP1 A5, genome GCF_023380205.1 (Bacilli); 11 of 11 orthologous groups of one pathway present.

- MurA, UDP-N-acetylglucosamine enolpyruvyl transferase (COG0766; EC 2.5.1.7): MOO44_RS02525 (WP_260117285.1, 428 aa), MOO44_RS08215 (WP_260116635.1, 437 aa)
  phosphoenolpyruvate + UDP-N-acetyl-alpha-D-glucosamine = UDP-N-acetyl-3-O-(1-carboxyvinyl)-alpha-D-glucosamine + phosphate
- MurB, UDP-N-acetylmuramate dehydrogenase (COG0812; 1.3.1.98): MOO44_RS01910 (WP_260116758.1, 297 aa)
  UDP-N-acetyl-alpha-D-muramate + NADP(+) = UDP-N-acetyl-3-O-(1-carboxyvinyl)-alpha-D-glucosamine + NADPH + H(+)
- MurC, UDP-N-acetylmuramate-alanine ligase (COG0773; EC 6.3.2.8): MOO44_RS07500 (WP_260116517.1, 443 aa)
  UDP-N-acetyl-alpha-D-muramate + L-alanine + ATP = UDP-N-acetyl-alpha-D-muramoyl-L-alanine + ADP + phosphate + H(+)
- MurD, UDP-N-acetylmuramoylalanine-D-glutamate ligase (COG0771; EC 6.3.2.9): MOO44_RS05970 (WP_260116236.1, 458 aa)
  UDP-N-acetyl-alpha-D-muramoyl-L-alanine + D-glutamate + ATP = UDP-N-acetyl-alpha-D-muramoyl-L-alanyl-D-glutamate + ADP + phosphate + H(+)
- MurE, UDP-N-acetylmuramyl tripeptide synthase (COG0769; EC 6.3.2.13): MOO44_RS07600 (WP_260116535.1, 513 aa), MOO44_RS08295 (WP_260116648.1, 451 aa)
  UDP-N-acetyl-alpha-D-muramoyl-L-alanyl-D-glutamate + meso-2,6-diaminopimelate + ATP = UDP-N-acetyl-alpha-D-muramoyl-L-alanyl-gamma-D-glutamyl-meso-2,6-diaminopimelate + ADP + phosphate + H(+)
- MurF, UDP-N-acetylmuramyl pentapeptide synthase (COG0770; EC 6.3.2.10): MOO44_RS02495 (WP_260116857.1, 457 aa)
  UDP-N-acetyl-alpha-D-muramoyl-L-alanyl-gamma-D-glutamyl-L-lysine + D-alanyl-D-alanine + ATP = UDP-N-acetyl-alpha-D-muramoyl-L-alanyl-gamma-D-glutamyl-L-lysyl-D-alanyl-D-alanine + ADP + phosphate + H(+)
- Rfe, UDP-N-acetylmuramyl pentapeptide phosphotransferase/UDP-N-acetylglucosamine-1-phosphate transferase (COG0472; EC 2.7.8.13): MOO44_RS02090 (WP_260116791.1, 364 aa), MOO44_RS05965 (WP_260116235.1, 317 aa)
  UDP-N-acetyl-alpha-D-muramoyl-L-alanyl-gamma-D-glutamyl-L-lysyl-D-alanyl-D-alanine + di-trans,octa-cis-undecaprenyl phosphate = Mur2Ac(oyl-L-Ala-gamma-D-Glu-L-Lys-D-Ala-D-Ala)-di-trans,octa-cis-undecaprenyl diphosphate + UMP
- MurG, UDP-N-acetylglucosamine:LPS N-acetylglucosamine transferase (COG0707; EC 2.4.1.227): MOO44_RS05975 (WP_260116237.1, 364 aa)
  Mur2Ac(oyl-L-Ala-gamma-D-Glu-L-Lys-D-Ala-D-Ala)-di-trans,octa-cis-undecaprenyl diphosphate + UDP-N-acetyl-alpha-D-glucosamine = beta-D-GlcNAc-(1->4)-Mur2Ac(oyl-L-Ala-gamma-D-Glu-L-Lys-D-Ala-D-Ala)-di-trans,octa-cis-undecaprenyl diphosphate + UDP + H(+)
- MurI, Glutamate racemase (COG0796; EC 5.1.1.3): MOO44_RS07930 (WP_260116584.1, 269 aa)
  L-glutamate = D-glutamate
- DdlA, D-alanine-D-alanine ligase (COG1181; EC 6.3.2.4): MOO44_RS08160 (WP_260116626.1, 372 aa)
  2 D-alanine + ATP = D-alanyl-D-alanine + ADP + phosphate + H(+)
- Alr, Alanine racemase (COG0787; EC 5.1.1.1): MOO44_RS02485 (WP_260116855.1, 376 aa)
  L-alanine = D-alanine

Pathway or system: Mureine biosynthesis.
